One subsystem of EMBL GEMs Streptomyces virginiae NRRL ISP 5094, a genome-scale metabolic model of Streptomyces virginiae NRRL ISP 5094: 91 reactions and 82 genes.
The model file names no subsystems; reactions are grouped by the subsystem or pathway that their identifiers have in BiGG, VMH, KEGG or MetaCyc, so a group may be only a fragment of its pathway.

1. 2  hydroxymethyl phenol transport inout via proton symport
   H+ [extracellular space] + 2 Hydroxymethyl phenol [extracellular space] <-> H+ [cytosol] + 2 Hydroxymethyl phenol [cytosol]

2. 2 Phosphoglycolate transport inout via proton symport
   H+ [extracellular space] + 2-Phosphoglycolate [extracellular space] <-> 2-Phosphoglycolate [cytosol] + H+ [cytosol]

3. 3  AMP transport inout via proton symport
   3'-AMP [extracellular space] + H+ [extracellular space] <-> H+ [cytosol] + 3'-AMP [cytosol]

4. 3  CMP transport in via proton symport
   3'-cmp [extracellular space] + H+ [extracellular space] <-> H+ [cytosol] + 3'-cmp [cytosol]

5. Guanosine 3  phsophate transport inout via proton symport
   3'-GMP [extracellular space] + H+ [extracellular space] <-> H+ [cytosol] + 3'-GMP [cytosol]

6. 3  UMP transport in via proton symport
   3'-UMP [extracellular space] + H+ [extracellular space] <-> H+ [cytosol] + 3'-UMP [cytosol]

7. ACYSBMNt
   Acetyl-cystine-bimane [cytosol] <-> Acetyl-cystine-bimane [extracellular space]

8. Adenosine transport in via proton symport
   Adenosine [extracellular space] + H+ [extracellular space] -> Adenosine [cytosol] + H+ [cytosol]
   Genes: WP_030831099.1

9. L-arabinose transport via ABC system, EC 3.6.3.17
   ATP [cytosol] + H2O [cytosol] + L-Arabinose [extracellular space] -> ADP [cytosol] + L-Arabinose [cytosol] + H+ [cytosol] + Phosphate [cytosol]
   Genes: WP_030820990.1

10. L-arabinose transport via proton symport
   L-Arabinose [extracellular space] + H+ [extracellular space] <-> L-Arabinose [cytosol] + H+ [cytosol]
   Genes: WP_030896318.1 or WP_078848224.1

11. Arbutin transport via PEPPyr PTS
   Phosphoenolpyruvate [cytosol] + Arbutin [extracellular space] -> Arbutin 6-phosphate [cytosol] + Pyruvate [cytosol]

12. L asparagine reversible transport via proton symport
   L-Asparagine [extracellular space] + H+ [extracellular space] <-> L-Asparagine [cytosol] + H+ [cytosol]
   Genes: WP_030897375.1 or WP_037943174.1

13. Beta Alanine transport in via proton symport
   Beta-Alanine [extracellular space] + H+ [extracellular space] -> Beta-Alanine [cytosol] + H+ [cytosol]
   Genes: WP_030819144.1

14. BMNt
   Bimane [cytosol] <-> Bimane [extracellular space]

15. Butanesulfonate transport via ABC system
   ATP [cytosol] + H2O [cytosol] + Butanesulfonate [extracellular space] -> ADP [cytosol] + H+ [cytosol] + Phosphate [cytosol] + Butanesulfonate [cytosol]
   Genes: WP_030834286.1 and WP_030900899.1 and WP_045937019.1

16. Cellobiose transport via PEP:Pyr PTS
   Phosphoenolpyruvate [cytosol] + Cellobiose [extracellular space] -> Pyruvate [periplasm] + 6pgg c [cytosol]

17. Choline sulfate transport in via ABC system
   ATP [cytosol] + H2O [cytosol] + Choline sulfate [extracellular space] -> ADP [cytosol] + H+ [cytosol] + Phosphate [cytosol] + Choline sulfate [cytosol]

18. Citrate transport in via Ni complex
   Citrate [extracellular space] + H+ [extracellular space] + Nickel [extracellular space] -> Citrate [cytosol] + H+ [cytosol] + Nickel [cytosol]

19. Cobalt (Co+2) transport via diffusion (extracellular to cytoplasm)
   Co2+ [cytosol] <-> Co2+ [extracellular space]
   Genes: WP_037848960.1

20. Cytosine transport in via proton symport
   Cytosine [extracellular space] + H+ [extracellular space] -> Cytosine [cytosol] + H+ [cytosol]
   Genes: WP_030831099.1

21. Diacetyl transport out via proton antiport
   H+ [extracellular space] + Diacetyl [cytosol] -> H+ [cytosol] + Diacetyl [extracellular space]

22. D-alanine transport via proton symport
   D-Alanine [extracellular space] + H+ [extracellular space] <-> D-Alanine [cytosol] + H+ [cytosol]
   Genes: WP_030825274.1

23. Dihydroxyacetone transport via facilitated diffusion
   Dihydroxyacetone [extracellular space] <-> Dihydroxyacetone [cytosol]

24. D-serine transport via proton symport
   H+ [extracellular space] + D-Serine [extracellular space] <-> H+ [cytosol] + D-Serine [cytosol]
   Genes: WP_030825274.1

25. Ethanolamine transport inout via proton symport
   Ethanolamine [extracellular space] + H+ [extracellular space] -> Ethanolamine [cytosol] + H+ [cytosol]
   Genes: WP_030902763.1

26. Ethanesulfonate transport via ABC system
   ATP [cytosol] + H2O [cytosol] + Ethanesulfonate [extracellular space] -> ADP [cytosol] + H+ [cytosol] + Phosphate [cytosol] + Ethanesulfonate [cytosol]
   Genes: WP_030834286.1 and WP_030900899.1 and WP_045937019.1

27. Iron (II) transport via ABC system
   ATP [cytosol] + H2O [cytosol] + Fe2+ [extracellular space] -> ADP [cytosol] + Fe2+ [cytosol] + H+ [cytosol] + Phosphate [cytosol]
   Genes: WP_030819241.1 or (WP_051785214.1 and WP_078848282.1)

28. Iron (III) transport via ABC system, EC 3.6.3.30
   ATP [cytosol] + H2O [cytosol] + Fe3+ [extracellular space] -> ADP [cytosol] + Fe3+ [cytosol] + H+ [cytosol] + Phosphate [cytosol]
   Genes: WP_051785214.1 and WP_078848282.1

29. Ferric iron uptake, plasma membrane
   Fe3+ [extracellular space] -> Fe3+ [cytosol]
   Genes: efeO [WP_030659253_1] and WP_030819675.1 and WP_030819677.1

30. Iron  III  dicitrate transport via ABC system
   ATP [cytosol] + H2O [cytosol] + 2 Citrate [extracellular space] + Fe3+ [extracellular space] -> ADP [cytosol] + 2 Citrate [cytosol] + Fe3+ [cytosol] + H+ [cytosol] + Phosphate [cytosol]
   Genes: WP_030899407.1 and WP_030899409.1 and WP_030899411.1

31. D-fructose transport in via proton symport (periplasm)
   D-Fructose [periplasm] + H+ [periplasm] -> D-Fructose [cytosol] + H+ [cytosol]
   Genes: WP_030823703.1

32. Fumarate reversible transport via symport
   Fumarate [extracellular space] + H+ [extracellular space] <-> Fumarate [cytosol] + H+ [cytosol]
   Genes: WP_051785148.1

33. D galactose transport in via proton symport
   D-Galactose [extracellular space] + H+ [extracellular space] -> D-Galactose [cytosol] + H+ [cytosol]
   Genes: WP_051785187.1

34. Galactitol transport via PEP:Pyr PTS
   Phosphoenolpyruvate [cytosol] + Galactitol [extracellular space] -> Galactitol 1-phosphate [cytosol] + Pyruvate [cytosol]

35. D-glucose transport via PEP:Pyr PTS
   Phosphoenolpyruvate [cytosol] + D-Glucose [extracellular space] -> D-Glucose 6-phosphate [cytosol] + Pyruvate [cytosol]
   Genes: (JOF58_RS08615 [WP_030663814_1] and WP_030825258.1) or (JOF58_RS15855 [WP_030662640_1] and JOF58_RS08615 [WP_030663814_1] and WP_030825258.1)

36. L-glutamine transport via ABC system, EC 3.6.3.21
   ATP [cytosol] + H2O [cytosol] + L-Glutamine [extracellular space] -> ADP [cytosol] + L-Glutamine [cytosol] + H+ [cytosol] + Phosphate [cytosol]
   Genes: WP_030650261.1 and JOF58_RS28895 [WP_030650266_1] and WP_030897682.1 and WP_030897699.1

37. Glucan transport via ATP transporter
   ATP [cytosol] + H2O [cytosol] + Beta-1,3/1,4-glucan (Barley, n=6, Glc beta1->3,4 Glc) [extracellular space] -> ADP [cytosol] + H+ [cytosol] + Phosphate [cytosol] + Beta-1,3/1,4-glucan (Barley, n=6, Glc beta1->3,4 Glc) [cytosol]

38. Glucan transport via ATP transporter
   ATP [cytosol] + H2O [cytosol] + Beta-1,3/1,4-glucan (Barley, n=4, Glc beta1->3,4 Glc) [extracellular space] -> ADP [cytosol] + H+ [cytosol] + Phosphate [cytosol] + Beta-1,3/1,4-glucan (Barley, n=4, Glc beta1->3,4 Glc) [cytosol]

39. L glutamate transport via proton symport  reversible
   L-Glutamate [extracellular space] + H+ [extracellular space] <-> L-Glutamate [cytosol] + H+ [cytosol]
   Genes: WP_030831865.1

40. Glycine betaine transport via ABC system
   ATP [cytosol] + H2O [cytosol] + Glycine betaine [extracellular space] -> ADP [cytosol] + Glycine betaine [cytosol] + H+ [cytosol] + Phosphate [cytosol]
   Genes: WP_030896877.1 and WP_030900585.1 and WP_078905888.1

41. Glycine betaine transport via proton symport, reversible
   Glycine betaine [extracellular space] + H+ [extracellular space] <-> Glycine betaine [cytosol] + H+ [cytosol]
   Genes: WP_030902597.1 or WP_045937399.1

42. Sn-Glycerol 3-phosphate transport via ABC system, EC 3.6.3.20
   ATP [cytosol] + H2O [cytosol] + Glycerol 3-phosphate [extracellular space] -> ADP [cytosol] + Glycerol 3-phosphate [cytosol] + H+ [cytosol] + Phosphate [cytosol]
   Genes: WP_030820781.1 and WP_030820785.1 and WP_030829333.1

43. Glycerol transport via uniport (facilitated diffusion)
   Glycerol [extracellular space] -> Glycerol [cytosol]
   Genes: JOF58_RS10170 [WP_030655906_1]

44. Hexanesulfonate transport via ABC system
   ATP [cytosol] + H2O [cytosol] + Hexanesulfonate [extracellular space] -> ADP [cytosol] + H+ [cytosol] + Phosphate [cytosol] + Hexanesulfonate [cytosol]
   Genes: WP_030834286.1 and WP_030900899.1 and WP_045937019.1

45. Hydroquinone transport inout via proton symport
   H+ [extracellular space] + Hydroquinone [extracellular space] <-> H+ [cytosol] + Hydroquinone [cytosol]

46. Inosine transport in via proton symport
   H+ [extracellular space] + Inosine [extracellular space] -> H+ [cytosol] + Inosine [cytosol]
   Genes: WP_030831099.1

47. Isethionate transport via ABC system
   ATP [cytosol] + H2O [cytosol] + Isethionate [extracellular space] -> ADP [cytosol] + H+ [cytosol] + Phosphate [cytosol] + Isethionate [cytosol]
   Genes: WP_030834286.1 and WP_030900899.1 and WP_045937019.1

48. L LACt3
   L-Lactate [cytosol] + H+ [extracellular space] -> H+ [cytosol] + L-Lactate [extracellular space]
   Genes: WP_030820634.1

49. Laminoribiose transport via ABC-transporter
   ATP [cytosol] + H2O [cytosol] + Laminaribiose [extracellular space] -> ADP [cytosol] + H+ [cytosol] + Phosphate [cytosol] + Laminaribiose [cytosol]

50. L lysine transport out via proton antiport reversible
   L-Lysine [cytosol] + H+ [extracellular space] -> H+ [cytosol] + L-Lysine [extracellular space]
   Genes: WP_030822785.1

51. D malate transport in via proton symport
   H+ [extracellular space] + D-Malate [extracellular space] -> H+ [cytosol] + D-Malate [cytosol]

52. L malate reversible transport via proton symport
   H+ [extracellular space] + L-Malate [extracellular space] <-> H+ [cytosol] + L-Malate [cytosol]
   Genes: WP_051785148.1

53. MALTHPabc
   ATP [cytosol] + H2O [cytosol] + Maltoheptaose [extracellular space] -> ADP [cytosol] + H+ [cytosol] + Maltoheptaose [cytosol] + Phosphate [cytosol]

54. L-methionine transport via ABC system
   ATP [cytosol] + H2O [cytosol] + L-Methionine [extracellular space] -> ADP [cytosol] + H+ [cytosol] + L-Methionine [cytosol] + Phosphate [cytosol]
   Genes: (JOF58_RS09705 [WP_030656092_1] and WP_030830049.1 and WP_030898621.1) or (JOF58_RS09705 [WP_030656092_1] and WP_030830049.1 and WP_045937339.1)

55. Magnesium transport in/out via permease (no H+)
   Magnesium [extracellular space] -> Magnesium [cytosol]
   Genes: WP_030830981.1 or WP_037847380.1 or WP_037848960.1

56. Manganese transport in via proton symport
   H+ [extracellular space] + Mn2+ [extracellular space] -> H+ [cytosol] + Mn2+ [cytosol]

57. Methanesulfonate transport via ABC system
   ATP [cytosol] + H2O [cytosol] + Methanesulfonate [extracellular space] -> ADP [cytosol] + H+ [cytosol] + Methanesulfonate [cytosol] + Phosphate [cytosol]
   Genes: WP_030834286.1 and WP_030900899.1 and WP_045937019.1

58. O-antigen unit (O5) translocase
   H+ [periplasm] + Undecaprenyl diphosphate galactose-rhamnose-mannose-abequose-acetyl [cytosol] -> H+ [cytosol] + Undecaprenyl diphosphate galactose-rhamnose-mannose-abequose-acetyl [periplasm]

59. O-antigen unit (O5) translocase
   Undecaprenyl diphosphate galactose-rhamnose-mannose-abequose-acetyl [periplasm] -> Undecaprenyl diphosphate galactose-rhamnose-mannose-abequose-acetyl [extracellular space]

60. Pdima translocase
   Phthiocerol dimycocerosate A (Mtb) [cytosol] -> Phthiocerol dimycocerosate A (Mtb) [extracellular space]

61. Phosphate transport via ABC system, EC 3.6.3.27
   ATP [cytosol] + H2O [cytosol] + Phosphate [extracellular space] -> ADP [cytosol] + H+ [cytosol] + 2 Phosphate [cytosol]
   Genes: WP_030823157.1

62. L-proline transport via ABC system
   ATP [cytosol] + H2O [cytosol] + L-Proline [extracellular space] -> ADP [cytosol] + H+ [cytosol] + Phosphate [cytosol] + L-Proline [cytosol]
   Genes: WP_030896877.1 and WP_030900585.1 and WP_078905888.1

63. Putrescine transport via ABC system, EC 3.6.3.31
   ATP [cytosol] + H2O [cytosol] + Putrescine [extracellular space] -> ADP [cytosol] + H+ [cytosol] + Phosphate [cytosol] + Putrescine [cytosol]
   Genes: (WP_030823855.1 and WP_030899531.1 and WP_037849799.1 and WP_037849800.1) or (WP_030899531.1 and WP_037849799.1 and WP_037849800.1 and WP_078906016.1)

64. Agmatine/putrescine antiporter (periplasm)
   Putrescine [cytosol] + Agmatine [periplasm] <-> Agmatine [cytosol] + Putrescine [periplasm]

65. L serine reversible transport via proton symport
   H+ [extracellular space] + L-Serine [extracellular space] <-> H+ [cytosol] + L-Serine [cytosol]
   Genes: WP_030825274.1

66. SKMt2
   H+ [extracellular space] + Shikimate [extracellular space] <-> H+ [cytosol] + Shikimate [cytosol]
   Genes: WP_051785649.1

67. Spermidine transport via ABC system, EC 3.6.3.31
   ATP [cytosol] + H2O [cytosol] + Spermidine [extracellular space] -> ADP [cytosol] + H+ [cytosol] + Phosphate [cytosol] + Spermidine [cytosol]
   Genes: WP_030823855.1 and WP_030899531.1 and WP_037849799.1 and WP_037849800.1

68. Sulfur diffusion
   Sulfur [extracellular space] <-> Sulfur [cytosol]
   Genes: none (spontaneous)

69. Sulfoacetate transport via ABC system
   ATP [cytosol] + H2O [cytosol] + Sulfoacetate [extracellular space] -> ADP [cytosol] + H+ [cytosol] + Phosphate [cytosol] + Sulfoacetate [cytosol]
   Genes: WP_030834286.1 and WP_030900899.1 and WP_045937019.1

70. Sulfate transport via ABC system, EC 3.6.3.25
   ATP [cytosol] + H2O [cytosol] + Sulfate [extracellular space] -> ADP [cytosol] + H+ [cytosol] + Phosphate [cytosol] + Sulfate [cytosol]
   Genes: WP_030895351.1

71. Tartrate/succinate antiporter
   Succinate [cytosol] + L-tartrate [extracellular space] <-> L-tartrate [cytosol] + Succinate [extracellular space]

72. Taurine transport via ABC system, EC 3.6.3.36
   ATP [cytosol] + H2O [cytosol] + Taurine [extracellular space] -> ADP [cytosol] + H+ [cytosol] + Phosphate [cytosol] + Taurine [cytosol]
   Genes: WP_030834286.1 and WP_030900899.1 and WP_045937019.1

73. L threonine reversible transport via proton symport
   H+ [extracellular space] + L-Threonine [extracellular space] <-> H+ [cytosol] + L-Threonine [cytosol]
   Genes: WP_030894350.1

74. Thiosulfate transport via ABC system, EC 3.6.3.25
   ATP [cytosol] + H2O [cytosol] + Thiosulfate [extracellular space] -> ADP [cytosol] + H+ [cytosol] + Phosphate [cytosol] + Thiosulfate [cytosol]
   Genes: WP_030895351.1

75. Uracil transport in via proton symport
   H+ [extracellular space] + Uracil [extracellular space] -> H+ [cytosol] + Uracil [cytosol]
   Genes: WP_030830403.1

76. Urate permease
   H+ [extracellular space] + Urate [extracellular space] <-> H+ [cytosol] + Urate [cytosol]
   Genes: WP_051784951.1 or WP_078906102.1

77. Xanthine transport in via proton symport
   H+ [extracellular space] + Xanthine [extracellular space] -> H+ [cytosol] + Xanthine [cytosol]
   Genes: WP_051784951.1

78. Xylotriose ABC transport
   ATP [cytosol] + H2O [cytosol] + Xylotriose [extracellular space] -> ADP [cytosol] + H+ [cytosol] + Phosphate [cytosol] + Xylotriose [cytosol]

79. D-xylose transport via ABC system
   ATP [cytosol] + H2O [cytosol] + D-Xylose [extracellular space] -> ADP [cytosol] + H+ [cytosol] + Phosphate [cytosol] + D-Xylose [cytosol]
   Genes: (WP_030822431.1 and WP_051785532.1 and WP_078905860.1) or (WP_030824241.1 and WP_078658573.1 and WP_078848134.1)

80. Xylobiose ABC transport
   ATP [cytosol] + H2O [cytosol] + Xylobiose [extracellular space] -> ADP [cytosol] + H+ [cytosol] + Phosphate [cytosol] + Xylobiose [cytosol]

81. Calcium efflux  via ABC system, EC 3.6.3, 3.6.3.8
   ATP [cytosol] + Calcium [cytosol] + H2O [cytosol] -> ADP [cytosol] + H+ [cytosol] + Phosphate [cytosol] + Calcium [extracellular space]
   Genes: WP_051784997.1

82. Calcium transport inout via proton antiporter
   Calcium [cytosol] + H+ [extracellular space] <-> H+ [cytosol] + Calcium [extracellular space]
   Genes: WP_030895484.1

83. Citrate transport in via Ca complex
   Calcium [extracellular space] + Citrate [extracellular space] + H+ [extracellular space] -> Calcium [cytosol] + Citrate [cytosol] + H+ [cytosol]
   Genes: WP_030901946.1

84. Cadminum transport out via antiport
   Cadmium [cytosol] + H+ [extracellular space] + Potassium [extracellular space] -> H+ [cytosol] + Potassium [cytosol] + Cadmium [extracellular space]
   Genes: WP_030895275.1

85. NAKtr
   Potassium [cytosol] + Sodium [extracellular space] -> Sodium [cytosol] + Potassium [extracellular space]
   Genes: WP_030902665.1

86. Potassium ABC transporter, EC 3.6.3.12
   ATP [cytosol] + H2O [cytosol] + Potassium [extracellular space] -> ADP [cytosol] + H+ [cytosol] + Potassium [cytosol] + Phosphate [cytosol]
   Genes: WP_030821840.1 and WP_030821843.1 and WP_030899261.1

87. Potassium transport via uniport (facilitated diffusion)
   Potassium [extracellular space] -> Potassium [cytosol]
   Genes: WP_030894814.1

88. Zinc transport out via antiport
   Zinc [cytosol] + H+ [extracellular space] + Potassium [extracellular space] -> H+ [cytosol] + Potassium [cytosol] + Zinc [extracellular space]
   Genes: WP_030895275.1

89. Zinc transport via ABC system, EC 3.6.3.5
   ATP [cytosol] + H2O [cytosol] + Zinc [extracellular space] -> ADP [cytosol] + H+ [cytosol] + Phosphate [cytosol] + Zinc [cytosol]
   Genes: WP_030894747.1 and WP_030894749.1 and WP_037848702.1

90. Copper transport via ABC system, EC 3.6.3.4
   ATP [cytosol] + H2O [cytosol] + Cu2+ [extracellular space] -> ADP [cytosol] + Cu2+ [cytosol] + H+ [cytosol] + Phosphate [cytosol]
   Genes: WP_030894572.1

91. Copper export via ATPase, EC 3.6.3.4
   ATP [cytosol] + Cu2+ [cytosol] + H2O [cytosol] -> ADP [cytosol] + H+ [cytosol] + Phosphate [cytosol] + Cu2+ [extracellular space]
   Genes: WP_030894572.1 or WP_030899202.1

Genes: WP_030831099.1, WP_030820990.1, WP_030896318.1, WP_078848224.1, WP_030897375.1, WP_037943174.1, WP_030819144.1, WP_030834286.1, WP_030900899.1, WP_045937019.1, WP_051784997.1, WP_030895484.1, WP_030895275.1, WP_030901946.1, WP_037848960.1, WP_030894572.1, WP_030899202.1, WP_030825274.1, WP_030902763.1, WP_030819241.1, WP_051785214.1, WP_078848282.1, efeO, WP_030819675.1, WP_030819677.1, WP_030899407.1, WP_030899409.1, WP_030899411.1, WP_030823703.1, WP_051785148.1, WP_051785187.1, JOF58_RS08615, WP_030825258.1, JOF58_RS15855, WP_030650261.1, JOF58_RS28895, WP_030897682.1, WP_030897699.1, WP_030831865.1, WP_030896877.1, WP_030900585.1, WP_078905888.1, WP_030902597.1, WP_045937399.1, WP_030820781.1, WP_030820785.1, WP_030829333.1, JOF58_RS10170, WP_030821840.1, WP_030821843.1, WP_030899261.1, WP_030894814.1, WP_030820634.1, WP_030822785.1, JOF58_RS09705, WP_030830049.1, WP_030898621.1, WP_045937339.1, WP_030830981.1, WP_037847380.1, WP_030902665.1, WP_030823157.1, WP_030823855.1, WP_030899531.1, WP_037849799.1, WP_037849800.1, WP_078906016.1, WP_051785649.1, WP_030895351.1, WP_030894350.1, WP_030830403.1, WP_051784951.1, WP_078906102.1, WP_030822431.1, WP_051785532.1, WP_078905860.1, WP_030824241.1, WP_078658573.1, WP_078848134.1, WP_030894747.1, WP_030894749.1, WP_037848702.1

Subsystem: Transport